Purine salvage in Haemophilus ducreyi 35000HP

Genome GCF_000007945.1 (Gammaproteobacteria); 3 of 5 orthologous groups present.

- DeoD, Purine-nucleoside phosphorylase (COG0813; EC 2.4.2.1): HD_RS03640 (WP_010944825.1, 238 aa)
- Apt, Adenine/guanine phosphoribosyltransferases (COG0503; EC 2.4.2.7): HD_RS07445 (WP_010945597.1, 179 aa), HD_RS07500 (WP_010945609.1, 157 aa)
- HptA, Hypoxanthine-guanine phosphoribosyltransferase (COG0634; EC 2.4.2.8): HD_RS05715 (WP_010945259.1, 179 aa)
Not found in this genome: XapA (COG0005), Hpt1 (COG2236)
